L-proline biosynthesis in Jiangella alkaliphila

Class: Amino-acid biosynthesis. Proteins placed by automatic annotation (unreviewed entries).

Sub-pathway: L-glutamate 5-semialdehyde from L-glutamate
Step 1 of 2: glutamate 5-kinase (EC 2.7.2.11). Genes: proB (SAMN04488563_2946, A0A1H2JPY3)
  L-glutamate + ATP = L-glutamyl 5-phosphate + ADP [RHEA:14877]
Step 2 of 2: glutamate-5-semialdehyde dehydrogenase (EC 1.2.1.41). Genes: proA (SAMN04488563_2950, A0A1H2JPQ3)
  L-glutamate 5-semialdehyde + phosphate + NADP(+) = L-glutamyl 5-phosphate + NADPH + H(+) [RHEA:19541]

Sub-pathway: L-proline from L-glutamate 5-semialdehyde
Step 1 of 1: pyrroline-5-carboxylate reductase (EC 1.5.1.2). Genes: proC (SAMN04488563_0098, A0A1H2FTQ4)
  L-proline + NAD(+) = (S)-1-pyrroline-5-carboxylate + NADH + 2 H(+) [RHEA:14105]
  L-proline + NADP(+) = (S)-1-pyrroline-5-carboxylate + NADPH + 2 H(+) [RHEA:14109]

Not placed at a step:
Other members. Genes: SAMN04488563_0560 (A0A1H2GLL9)
